A KEGG organism pathway
Organism: Pseudogulbenkiania sp. NH8B (Prokaryotes > Bacteria > Betaproteobacteria > Pseudogulbenkiania)
The steps and any description are KEGG's general ones. This genome's genes are matched to them by orthology.

[Reaction sequence 1]
1. 3-Phospho-D-glycerate => 3-Phosphonooxypyruvate. 3-Phospho-D-glycerate + NAD+ <=> 3-Phosphonooxypyruvate + NADH + H+ (R01513, EC 1.1.1.95). Catalysed by D-3-phosphoglycerate dehydrogenase / 2-oxoglutarate reductase: NH8B_1504, NH8B_2506.
2. 3-Phosphonooxypyruvate => O-Phospho-L-serine. O-Phospho-L-serine + 2-Oxoglutarate <=> 3-Phosphonooxypyruvate + L-Glutamate (R04173, EC 2.6.1.52). Catalysed by phosphoserine aminotransferase: NH8B_2231, NH8B_4038.
3. O-Phospho-L-serine => L-Serine. O-Phospho-L-serine + H2O <=> L-Serine + Orthophosphate (R00582, EC 3.1.3.3). Catalysed by phosphoserine phosphatase: NH8B_0861.

[Reaction sequence 2 (genes listed for only part of it)]
1. Glycine => L-Serine. 5,10-Methylenetetrahydrofolate + Glycine + H2O <=> Tetrahydrofolate + L-Serine (R00945, EC 2.1.2.1). Catalysed by glycine hydroxymethyltransferase: glyA (NH8B_1412), glyA (NH8B_2479), glyA (NH8B_1098), glyA (NH8B_1342), glyA (NH8B_2218).
2. L-Serine => Hydroxypyruvate. Reaction R00588. No gene is listed for this step.
3. Hydroxypyruvate => D-Glycerate. D-Glycerate + NAD+ <=> Hydroxypyruvate + NADH + H+ (R01388, EC 1.1.1.29). Catalysed by glycerate dehydrogenase: NH8B_3486.
4. D-Glycerate => 2-Phospho-D-glycerate. D-Glycerate + ATP <=> 2-Phospho-D-glycerate + ADP (R08572, EC 2.7.1.165). Catalysed by glycerate 2-kinase: NH8B_0252.
5. 2-Phospho-D-glycerate <=> Phosphoenolpyruvate. 2-Phospho-D-glycerate <=> Phosphoenolpyruvate + H2O (R00658, EC 4.2.1.11). Catalysed by enolase 1/2/3: NH8B_0931.
6. Phosphoenolpyruvate => Oxaloacetate. Orthophosphate + Oxaloacetate <=> H2O + Phosphoenolpyruvate + CO2 (R00345, EC 4.1.1.31). Catalysed by phosphoenolpyruvate carboxylase: NH8B_0094.
7. Oxaloacetate => (S)-Malate. (S)-Malate + NAD+ <=> Oxaloacetate + NADH + H+ (R00342, EC 1.1.1.37). Catalysed by malate dehydrogenase: NH8B_1004.
8. (S)-Malate => L-Malyl-CoA. Reaction R01256. No gene is listed for this step.
9. L-Malyl-CoA => Glyoxylate. Reaction R00473. No gene is listed for this step.
10. Glyoxylate => Glycine. Reaction R00588. No gene is listed for this step.

[Reaction sequence 3 (genes listed for only part of it)]
1. Formaldehyde => Glycerone. Reaction R01440. No gene is listed for this step.
2. Glycerone => Glycerone phosphate. Reaction R01011. No gene is listed for this step.
3. Glycerone phosphate <=> D-Fructose 1,6-bisphosphate. D-Fructose 1,6-bisphosphate <=> Glycerone phosphate + D-Glyceraldehyde 3-phosphate (R01068, EC 4.1.2.13). Catalysed by fructose-bisphosphate aldolase, class II: fbaA (NH8B_3988).
4. D-Fructose 1,6-bisphosphate => D-Fructose 6-phosphate. D-Fructose 1,6-bisphosphate + H2O <=> D-Fructose 6-phosphate + Orthophosphate (R00762, EC 3.1.3.11). Catalysed by fructose-1,6-bisphosphatase I: NH8B_2646.

[Further reactions]
- Acetate <=> Acetyl phosphate. ATP + Acetate <=> ADP + Acetyl phosphate (R00315, EC 2.7.2.1). Catalysed by acetate kinase: NH8B_1598, NH8B_0721.
- Acetyl phosphate <=> Acetyl-CoA. Acetyl-CoA + Orthophosphate <=> CoA + Acetyl phosphate (R00230, EC 2.3.1.8). Catalysed by phosphate acetyltransferase: NH8B_1634, NH8B_0722; phosphate acetyltransferase: NH8B_1597.
- Acetate <=> Acetyl-CoA. ATP + Acetate + CoA <=> AMP + Diphosphate + Acetyl-CoA (R00235, EC 6.2.1.1). Catalysed by acetyl-CoA synthetase: acs (NH8B_2257), acs (NH8B_2997), NH8B_1762, acs (NH8B_2199).
- (2R)-3-Sulfolactate => 3-Sulfopyruvate. (2R)-3-Sulfolactate + NAD+ <=> 3-Sulfopyruvate + NADH + H+ (R07136, EC 1.1.1.37). Catalysed by malate dehydrogenase: NH8B_1004.
- D-Fructose 6-phosphate => D-Fructose 1,6-bisphosphate. ATP + D-Fructose 6-phosphate <=> ADP + D-Fructose 1,6-bisphosphate (R00756, EC 2.7.1.11). Catalysed by ATP-dependent phosphofructokinase / diphosphate-dependent phosphofructokinase: NH8B_1219.
- L-Serine => 5,10-Methylenetetrahydromethanopterin. L-Serine + 5,6,7,8-Tetrahydromethanopterin <=> 5,10-Methylenetetrahydromethanopterin + Glycine + H2O (R09099, EC 2.1.2.1). Catalysed by glycine hydroxymethyltransferase: glyA.
- 2-Phospho-D-glycerate <=> 3-Phospho-D-glycerate (R01518, EC 5.4.2.11, 5.4.2.12). Catalysed by 2,3-bisphosphoglycerate-independent phosphoglycerate mutase: NH8B_3350; 2,3-bisphosphoglycerate-dependent phosphoglycerate mutase: NH8B_2442.
- Formate => CO2. Formate + NAD+ <=> H+ + CO2 + NADH (R00519, EC 1.17.1.9). Catalysed by formate dehydrogenase major subunit: NH8B_1221, NH8B_2071, NH8B_2210; formate dehydrogenase iron-sulfur subunit: NH8B_2209, NH8B_2125, NH8B_1220; formate dehydrogenase subunit delta: NH8B_2069; formate dehydrogenase subunit gamma: NH8B_2126, NH8B_2208.
- Pyruvate => Phosphoenolpyruvate. ATP + Pyruvate + H2O <=> AMP + Phosphoenolpyruvate + Orthophosphate (R00199, EC 2.7.9.2). Catalysed by pyruvate, water dikinase: NH8B_0750.
- Methylamine => Formaldehyde. Methylamine + H2O + 2 Amicyanin <=> Formaldehyde + Ammonia + 2 Reduced amicyanin + 2 H+ (R00606, EC 1.4.9.1). Catalysed by quinohemoprotein amine dehydrogenase: NH8B_2195.
- Formaldehyde => Formate. Formaldehyde + NAD+ + H2O <=> Formate + NADH + H+ (R00604, EC 1.2.1.46). Catalysed by glutathione-independent formaldehyde dehydrogenase: NH8B_0457.
- S-(Hydroxymethyl)glutathione => S-Formylglutathione. S-(Hydroxymethyl)glutathione + NAD+ <=> S-Formylglutathione + NADH + H+ (R06983, EC 1.1.1.284). Catalysed by S-(hydroxymethyl)glutathione dehydrogenase / alcohol dehydrogenase: NH8B_1367.
- S-Formylglutathione => Formate. S-Formylglutathione + H2O <=> Formate + Glutathione (R00527, EC 3.1.2.12). Catalysed by S-formylglutathione hydrolase: NH8B_1368.

This pathway is Methane metabolism - Pseudogulbenkiania sp. NH8B.
KEGG pathway pse00680
Class: Metabolism > Energy metabolism

[Modules complete in this genome]
- Serine biosynthesis, glycerate-3P => serine (M00020)
